Urea degradation in Paraburkholderia phytofirmans OLGA172

Class: Nitrogen metabolism. Proteins placed by automatic annotation (unreviewed entries).

Sub-pathway: CO(2) and NH(3) from urea (urease route)
Step 1 of 1: urease (EC 3.5.1.5). Genes: ureC (AYM40_03540, A0A160FHJ7), ureB (AYM40_03545, A0A160FI92), ureA (AYM40_03550, A0A161HNA7)
  urea + 2 H2O + H(+) = hydrogencarbonate + 2 NH4(+) [RHEA:20557]
